Pathway: C5-Branched dibasic acid metabolism - Mycolicibacillus parakoreensis
KEGG pathway mpak00660
Organism: Mycolicibacillus parakoreensis (Prokaryotes > Bacteria > Actinomycetota > Mycolicibacillus)
Genes are placed on KEGG's reference pathway by orthology. The organism may not use every step.
Only part of this genome's gene assignments is listed here.
Class: Metabolism > Carbohydrate metabolism

## Isoleucine biosynthesis, pyruvate => 2-oxobutanoate (module M00535, partly present)
(1) Pyruvate => (R)-2-Methylmalate. Reaction R07399.
(2) (R)-2-Methylmalate <=> 2-Methylmaleate. (R)-2-Methylmalate <=> 2-Methylmaleate + H2O (R03896, EC 4.2.1.35). Catalysed by 3-isopropylmalate/(R)-2-methylmalate dehydratase large subunit: leuC (MIU77_12725); 3-isopropylmalate/(R)-2-methylmalate dehydratase small subunit: leuD (MIU77_12720).
(3) 2-Methylmaleate <=> D-erythro-3-Methylmalate. 2-Methylmaleate + H2O <=> D-erythro-3-Methylmalate (R03898, EC 4.2.1.35). Catalysed by 3-isopropylmalate/(R)-2-methylmalate dehydratase large subunit: leuC; 3-isopropylmalate/(R)-2-methylmalate dehydratase small subunit: leuD.
(4) D-erythro-3-Methylmalate <=> 2-Oxobutanoate. 2-Oxobutanoate + CO2 + NADH + H+ <=> D-erythro-3-Methylmalate + NAD+ (R00994, EC 1.1.1.85). Catalysed by 3-isopropylmalate dehydrogenase: MIU77_12780.

## Further reactions
- Pyruvate => (S)-2-Acetolactate. (S)-2-Acetolactate + CO2 <=> 2 Pyruvate (R00226, EC 2.2.1.6). Catalysed by acetolactate synthase I/II/III large subunit: MIU77_06515, MIU77_10165, MIU77_12810; acetolactate synthase I/III small subunit: ilvN (MIU77_12805).
- Itaconate <=> Itaconyl-CoA. ATP + Itaconate + CoA <=> ADP + Orthophosphate + Itaconyl-CoA (R02404, EC 6.2.1.5). Catalysed by succinyl-CoA synthetase alpha subunit: sucD (MIU77_03620); succinyl-CoA synthetase beta subunit: sucC (MIU77_03615).
- Itaconyl-CoA <=> Itaconate. Succinyl-CoA + Itaconate <=> Succinate + Itaconyl-CoA (R02407, EC 2.8.3.-). Catalysed by itaconate CoA-transferase: MIU77_10990.
- (S)-2-Methylmalate <=> (3S)-Citramalyl-CoA. Succinyl-CoA + (S)-2-Methylmalate <=> Succinate + (3S)-Citramalyl-CoA (R03154, EC 2.8.3.22). Catalysed by itaconate CoA-transferase: MIU77_10990.
